Organism: Physcomitrium patens
Source: MapMan bin assignment (PLAZA 5.0)

Genes assigned to this bin (1):
- LOC112295991 (alpha-L-fucosidase 2)

MapMan bin: Cell wall organisation > hemicellulose > xyloglucan > modification and degradation > 1,2-alpha-fucosidase
Identifier: 21.2.1.2.3
Parent bin: Cell wall organisation > hemicellulose > xyloglucan > modification and degradation
